9749 (GEMsforTrophicLevels): Glutathione metabolism
Organism: Delphinapterus leucas
17 reactions and 35 genes.

1. HMR_3933, EC 1.1.1.284
   formylglutathione + H+ + NADH <=> hydroxymethylglutathione + NAD+  (cytosol)
   Genes: ADH5 or LOC111180532
   Evidence: PMID 18288723

2. HMR_3937, EC 3.1.2.12
   formylglutathione + H2O => formate + GSH + H+  (cytosol)
   Genes: ESD
   Evidence: PMID 18288723

3. HMR_4116, EC 1.11.1.9, 1.11.1.15
   2 GSH + H2O2 => GSSG + 2 H2O  (cytosol)
   Genes: ENSDLEG00000000945 or GPX3 or PRDX3 or GPX8 or GPX4 or PRDX2 or PRDX1 or LOC111176514 or PRDX6 or GPX1 or PRDX5 or ENSDLEG00000016264 or GPX6 or LOC111168438 or GPX7 or ENSDLEG00000019738 or ENSDLEG00000020484 or ENSDLEG00000021125 or ENSDLEG00000021263
   Evidence: PMID 12427732, 2229017, 25178, 28781, 4209402, 6882790, 7437054

4. HMR_3868, EC 1.8.1.7
   GSSG + H+ + NADH => 2 GSH + NAD+  (cytosol)
   Genes: GSR
   Evidence: PMID 10781871, 12821209, 237878, 31912, 4380255, 8981046, 9621574

5. HMR_4175, EC 2.3.2.2, 3.4.11.4
   GSH + H2O => cys-gly + glutamate  (cytosol)
   Genes: GGT5 or GGT1 or GGT7
   Evidence: PMID 1968061, 3511062

6. HMR_4328, EC 3.4.11.1, 3.4.11.2
   cys-gly + H2O => cysteine + glycine  (cytosol)
   Genes: NPEPPS or ANPEP or LAP3
   Evidence: PMID 16189153, 9751082

7. HMR_4324, EC 6.3.2.2
   ATP + cysteine + glutamate => ADP + gamma-glutamyl-cysteine + H+ + Pi  (cytosol)
   Genes: GCLM and GCLC
   Evidence: PMID 10218110, 10978506

8. HMR_4326, EC 6.3.2.3
   ATP + gamma-glutamyl-cysteine + glycine => ADP + GSH + H+ + Pi  (cytosol)
   Genes: GSS
   Evidence: PMID 10978506, 11080313, 2888673

9. HMR_8769, EC 2.3.2.2
   alanine [cytosol] + GSH [cytosol] => (5-L-glutamyl)-L-amino acid [extracellular] + cys-gly [extracellular]
   Genes: GGT5 or GGT1 or GGT7

10. HMR_8770, EC 2.3.2.4
   (5-L-glutamyl)-L-amino acid [extracellular] => 5-oxoproline [cytosol] + alanine [cytosol]
   Genes: GGCT or GGACT

11. HMR_3889, EC 3.5.2.9
   5-oxoproline + ATP + 2 H2O => ADP + glutamate + H+ + Pi  (cytosol)
   Genes: OPLAH
   Evidence: PMID 10078874, 9516961

12. HMR_4329, EC 3.4.11.1, 3.4.11.2
   cys-gly + H2O => cysteine + glycine  (extracellular)
   Genes: NPEPPS or ANPEP or LAP3
   Evidence: PMID 16189153, 9751082

13. HMR_4708, EC 2.3.2.4
   gamma-glutamyl-cysteine => 5-oxoproline + cysteine  (cytosol)
   Genes: GGCT or GGACT
   Evidence: PMID 6137189

14. HMR_4120, EC 1.11.1.9, 1.11.1.15
   2 GSH + H2O2 => GSSG + 2 H2O  (extracellular)
   Genes: ENSDLEG00000000945 or GPX3 or PRDX3 or GPX8 or GPX4 or PRDX2 or PRDX1 or LOC111176514 or PRDX6 or GPX1 or PRDX5 or ENSDLEG00000016264 or GPX6 or LOC111168438 or GPX7 or ENSDLEG00000019738 or ENSDLEG00000020484 or ENSDLEG00000021125 or ENSDLEG00000021263
   Evidence: PMID 12427732, 2229017, 25178, 28781, 4209402, 6882790, 7437054

15. HMR_4176, EC 2.3.2.2, 3.4.11.4
   GSH + H2O => cys-gly + glutamate  (extracellular)
   Genes: GGT5 or GGT1 or GGT7
   Evidence: PMID 1968061, 3511062

16. HMR_3869, EC 1.8.1.7
   GSSG + H+ + NADH => 2 GSH + NAD+  (mitochondria)
   Genes: GSR
   Evidence: PMID 10781871, 12821209, 237878, 31912, 4380255, 8981046, 9621574

17. HMR_4121, EC 1.11.1.9, 1.11.1.15
   2 GSH + H2O2 => GSSG + 2 H2O  (mitochondria)
   Genes: ENSDLEG00000000945 or GPX3 or PRDX3 or GPX8 or GPX4 or PRDX2 or PRDX1 or LOC111176514 or PRDX6 or GPX1 or PRDX5 or ENSDLEG00000016264 or GPX6 or LOC111168438 or GPX7 or ENSDLEG00000019738 or ENSDLEG00000020484 or ENSDLEG00000021125 or ENSDLEG00000021263
   Evidence: PMID 12427732, 2229017, 25178, 28781, 4209402, 6882790, 7437054

Genes: GSR, OPLAH, ADH5, LOC111180532, ESD, ENSDLEG00000000945, GPX3, PRDX3, GPX8, GPX4, PRDX2, PRDX1, LOC111176514, PRDX6, GPX1, PRDX5, ENSDLEG00000016264, GPX6, LOC111168438, GPX7, ENSDLEG00000019738, ENSDLEG00000020484, ENSDLEG00000021125, ENSDLEG00000021263, GGT5, GGT1, GGT7, GCLM, GCLC, GSS, NPEPPS, ANPEP, LAP3, GGCT, GGACT